Organism: Siccibacter turicensis. Proteins placed by automatic annotation (unreviewed entries).

Member: aldose 1-epimerase (EC 5.1.3.3). Genes: galM (C7G83_01955, A0A2P8VQ58)
  alpha-D-glucose = beta-D-glucose [RHEA:10264]

Pathway: hexose metabolism (carbohydrate metabolism) in Siccibacter turicensis.
